# Protein biosynthesis > ribosome biogenesis > rRNA biosynthesis > post-transcriptional rRNA modification > pseudouridylation > H/ACA small nucleolar ribonucleoprotein (snoRNP) rRNA pseudouridylation complex > pseudouridine synthase component Nap57/CBF5

Organism: Lactuca sativa
Source: MapMan bin assignment (PLAZA 5.0)

Genes assigned to this bin (2):
- Lsat_1_v5_gn_2_87640
- Lsat_1_v5_gn_4_170400

Identifier: 17.1.1.2.2.1.1
Parent bin: Protein biosynthesis > ribosome biogenesis > rRNA biosynthesis > post-transcriptional rRNA modification > pseudouridylation > H/ACA small nucleolar ribonucleoprotein (snoRNP) rRNA pseudouridylation complex
